Organism: Solanum lycopersicum

Inferred computationally, by protein orthology, from the curated rice pathway; names of forms and residue numbers follow that pathway's proteins.

Steps, following the curated links (steps without a link are placed after those that make their inputs):

(1) ornithine carbamoyltransferase
Inputs: L-Cit + Pi
Outputs: L-Orn + CAP
Takes place in: cytosol
Catalysed by: OTC, ornithine carbamoyltransferase activity (EC 2.1.3.3)
Where:
  L-Cit = L-citrulline zwitterion
  L-Orn = L-ornithinium(1+)
  CAP = carbamoyl phosphate(2-)
Follows, from another pathway: Synthesis of L-Ornithine catalyzed by acetyltransferase; Synthesis of L-Ornithine catalyzed by deacetylase; arginase
Followed by: step 2
Leads on, in another pathway, to: ornithine aminotransferase (L-glutamate-5-semialdehyde to L-ornithine)

(2) ornithine aminotransferase
Inputs: L-Orn + 2OG
Outputs: L-Glu5S + L-Glu
Takes place in: cytosol
Catalysed by: OAT, L-ornithine transaminase activity (EC 2.6.1.13)
Where:
  2OG = 2-oxoglutarate(2-)
  L-Glu5S = L-glutamic 5-semialdehyde zwitterion
  L-Glu = L-glutamate(1-)
Follows, from another pathway: arginase
Followed by: step 1
Leads on, in another pathway, to: ornithine carbamoyltransferase (L-ornithine to L-citrulline)

(3) pyrroline-5-carboxylate reductase
Inputs: 1PYR-5COOH + NAD(P)H + H+
Outputs: L-Pro + NAD(P)+
Takes place in: cytosol
Catalysed by: LOC101261090, pyrroline-5-carboxylate reductase activity (EC 1.5.1.2)
Where:
  1PYR-5COOH = (S)-1-pyrroline-5-carboxylate
  NAD(P)H = any of NADH, NADPH
  L-Pro = L-proline zwitterion
  NAD(P)+ = any of NAD+, NADP+

Genes (3): LOC101261090, OAT, OTC

Name of the pathway: Proline biosynthesis V (from arginine)
Plant Reactome R-SLY-1119318; GO: L-proline biosynthetic process (GO:0055129)

Part of: Amino acid biosynthesis